# RBM23
Organism: Homo sapiens
Evidence: text mining, prediction, high-throughput screens or automatic expansion of pathway diagrams; not curated as such by hand
Identifier: Q86U06
Protein name: Probable RNA-binding protein 23

Text-mined or predicted regulation:
Transcription factors without a cited paper, each regulates transcription of RBM23: CEBPA, ETS1, FOS, FOXA1, HNF4A, PRDM14, TFAP2C [PAZAR, DoRothEA confidence D]; CTCF [ARACNe-GTEx, PAZAR, DoRothEA confidence D]; RFX5 [ReMap, DoRothEA confidence D]